FoF1-type ATP synthase in Cupidesulfovibrio liaohensis KPS

Genome GCF_031326125.1 (Thermodesulfobacteriota); 9 of 12 orthologous groups present.

- AtpA, FoF1-type ATP synthase, alpha subunit (COG0056; EC 7.1.2.2): KPS_RS16320 (WP_309541192.1, 502 aa)
  ATP + H2O + 4 H(+)(in) = ADP + phosphate + 5 H(+)(out)
- AtpD, FoF1-type ATP synthase, beta subunit (COG0055; EC 7.1.2.2): KPS_RS16330 (WP_309541194.1, 471 aa)
  ATP + H2O + 4 H(+)(in) = ADP + phosphate + 5 H(+)(out)
- AtpG, FoF1-type ATP synthase, gamma subunit (COG0224; EC 7.1.2.2): KPS_RS16325 (WP_309541193.1, 293 aa)
  ATP + H2O + 4 H(+)(in) = ADP + phosphate + 5 H(+)(out)
- AtpH, FoF1-type ATP synthase, delta subunit (COG0712; EC 7.1.2.2): KPS_RS16315 (WP_309541191.1, 183 aa)
  ATP + H2O + 4 H(+)(in) = ADP + phosphate + 5 H(+)(out)
- AtpC, FoF1-type ATP synthase, epsilon subunit (COG0355; EC 7.1.2.2): KPS_RS16335 (WP_309541195.1, 134 aa)
  ATP + H2O + 4 H(+)(in) = ADP + phosphate + 5 H(+)(out)
- AtpB, FoF1-type ATP synthase, membrane subunit a (COG0356; EC 7.1.2.2): KPS_RS08345 (WP_035066482.1, 233 aa)
  ATP + H2O + 4 H(+)(in) = ADP + phosphate + 5 H(+)(out)
- AtpF, FoF1-type ATP synthase, membrane subunit b or b' (COG0711; EC 7.1.2.2): KPS_RS16305 (WP_015946448.1, 138 aa), KPS_RS16310 (WP_309541190.1, 189 aa)
  ATP + H2O + 4 H(+)(in) = ADP + phosphate + 5 H(+)(out)
- AtpE, FoF1-type ATP synthase, membrane subunit c/Archaeal/vacuolar-type H+-ATPase, subunit K (COG0636; EC 7.1.2.2): KPS_RS08350 (WP_007523853.1, 109 aa)
  ATP + H2O + 4 H(+)(in) = ADP + phosphate + 5 H(+)(out)
- AtpZ, FoF1-type ATP synthase AtpZ/Atp1/AtpQ subunit, putative Ca2+/Mg2+ transporter (COG5336; EC 7.1.2.2): KPS_RS08335 (WP_167122822.1, 92 aa)
  ATP + H2O + 4 H(+)(in) = ADP + phosphate + 5 H(+)(out)
Not found in this genome: AtpI (COG3312), Atp1 (COG5756), AtpR (COG5757)
